Organism: Eucalyptus grandis
Source: MapMan bin assignment (PLAZA 5.0)

Genes assigned to this bin (19):
- Eucgr.F03703
- Eucgr.H01167
- LOC104425056 (glutathione S-transferase F9)
- LOC104425057 (glutathione S-transferase F9)
- LOC104425058 (glutathione S-transferase F9)
- LOC104425060 (glutathione S-transferase F9)
- LOC104425061 (glutathione S-transferase F9)
- LOC104425062 (glutathione S-transferase F9)
- LOC104425063 (glutathione S-transferase F9)
- LOC104426738 (glutathione S-transferase F13)
- LOC104427318 (glutathione S-transferase F9)
- LOC104427977 (glutathione S-transferase F13)
- LOC104449769 (glutathione S-transferase F12)
- LOC104456797 (glutathione S-transferase)
- LOC104456798 (glutathione S-transferase)
- LOC104456799 (glutathione S-transferase)
- LOC104456801 (glutathione S-transferase)
- LOC104456802 (glutathione S-transferase)
- LOC104456805 (glutathione S-transferase)

MapMan bin: Redox homeostasis > glutathione-based redox regulation > glutathione S-transferase activities > class phi glutathione S-transferase
Identifier: 10.3.3.4
Parent bin: Redox homeostasis > glutathione-based redox regulation > glutathione S-transferase activities
